A KEGG organism pathway
Organism: Enterococcus saccharolyticus (Prokaryotes > Bacteria > Bacilli > Enterococcus)
Projected from a reference pathway through KEGG orthologs, so not all of it need apply to this organism.
Only part of this genome's gene assignments is listed here.

## Reactions
Pyruvate + Thiamin diphosphate => 2-(alpha-Hydroxyethyl)thiamine diphosphate. Pyruvate + Thiamin diphosphate <=> 2-(alpha-Hydroxyethyl)thiamine diphosphate + CO2 (R00014, EC 1.2.4.1). Catalysed by pyruvate dehydrogenase E1 component subunit alpha: pdhA (ACMHDP_03605).
2-(alpha-Hydroxyethyl)thiamine diphosphate + Enzyme N6-(lipoyl)lysine <=> [Dihydrolipoyllysine-residue acetyltransferase] S-acetyldihydrolipoyllysine + Thiamin diphosphate (R03270, EC 1.2.4.1). Catalysed by pyruvate dehydrogenase E1 component subunit alpha: pdhA.
Enzyme N6-(dihydrolipoyl)lysine <=> Enzyme N6-(lipoyl)lysine. Enzyme N6-(dihydrolipoyl)lysine + NAD+ <=> Enzyme N6-(lipoyl)lysine + NADH + H+ (R07618, EC 1.8.1.4). Catalysed by dihydrolipoyl dehydrogenase: lpdA (ACMHDP_03590).
Dihydrolipoylprotein <=> Lipoylprotein. Dihydrolipoylprotein + NAD+ <=> Lipoylprotein + NADH + H+ (R03815, EC 1.8.1.4). Catalysed by dihydrolipoyl dehydrogenase: lpdA.

Name of this pathway: Lipoic acid metabolism - Enterococcus saccharolyticus
KEGG pathway esy00785
Class: Metabolism > Metabolism of cofactors and vitamins
